AGORA2 Actinomyces viscosus C505: Arginine and proline metabolism
Organism: Actinomyces viscosus C505
22 reactions and 26 genes.

1. 1-Pyrroline-4-hydroxy-2-carboxylate aminohydrolase (decyclizing) (1P4H2CBXLAH), EC 3.5.4.22
   1-Pyrroline-4-hydroxy-2-carboxylate + H2O + H+ <-> 2,5-Dioxopentanoate + Ammonium  (cytosol)
   Genes: g.2332.peg.1997

2. acetylglutamate kinase (ACGK), EC 2.7.2.8
   N-acetyl-L-glutamate(2-) + ATP -> N-acetyl-L-gamma-glutamyl phosphate(3-) + ADP  (cytosol)
   Genes: 562973.4.12_19.peg

3. acetylornithine transaminase (ACOTA), EC 2.6.1.11
   N(2)-acetyl-L-ornithine + 2-Oxoglutarate <-> 2-acetamido-5-oxopentanoate + L-glutamate  (cytosol)
   Genes: 562973.4.13_7.peg

4. glutamate 5-kinase (GLU5K), EC 2.7.2.11
   ATP + L-glutamate -> ADP + L-Glutamate 5-phosphate  (cytosol)
   Genes: 562973.4.1995.peg

5. Glutamate-5-semialdehyde dehydrogenase, reversible (G5SDr), EC 1.2.1.41
   L-Glutamate 5-phosphate + H+ + NADPH <-> L-Glutamate 5-semialdehyde + NADP+ + phosphate  (cytosol)
   Genes: 562973.4.1994.peg

6. Adenosylmethionine Decarboxylase (ADMDCr), EC 4.1.1.50
   S-Adenosyl-L-methionine + H+ <-> S-Adenosylmethioninamine + CO2  (cytosol)
   Genes: g.2332.peg.949

7. Arginine deiminase (ARGDA), EC 3.5.3.6
   L-arginine + H2O -> L-citrulline + Ammonium  (cytosol)
   Genes: (g.2332.peg.10 or g.2332.peg.2529) or (g.2332.peg.2529 or g.2332.peg.10)

8. Carbamate kinase (CBMKr), EC 2.7.2.2
   ATP + CO2 + Ammonium <-> ADP + Carbamoyl phosphate + 2 H+  (cytosol)
   Genes: g.2332.peg.252

9. N-acetylornithine carbamoyltransferase (ACOCT), EC 2.1.3.9
   N(2)-acetyl-L-ornithine + Carbamoyl phosphate -> N-Acetyl-L-citrulline + phosphate  (cytosol)
   Genes: 562973.4.peg.1693

10. L-Erythro-4-Hydroxyglutamate:2-Oxoglutarate Aminotransferase (EHGLAT), EC 2.6.1.1
   2-Oxoglutarate + erythro-4-hydroxy-L-glutamate(1-) -> 4-hydroxy-2-oxoglutarate(2-) + L-glutamate  (cytosol)
   Genes: g.2332.peg.1721 or g.2332.peg.760 or g.2332.peg.120

11. gamma-glutamyl-gamma aminobutyric acid dehydrogenase (GGGABADr), EC 1.2.1.-
   gamma-glutamyl-gamma-butyraldehyde + H2O + NADP+ <-> gamma-glutamyl-gamma aminobutyric acid + 2 H+ + NADPH  (cytosol)
   Genes: g.2332.peg.19

12. Gamma-glutamyl-gamma aminobutyric acid dehydrogenase, NAD (GGGABARr), EC 1.2.1.-
   gamma-glutamyl-gamma-butyraldehyde + H2O + NAD+ <-> gamma-glutamyl-gamma aminobutyric acid + 2 H+ + NADH  (cytosol)
   Genes: g.2332.peg.19

13. methylthioadenosine nucleosidase (MTAN), EC 3.2.2.16
   5-Methylthioadenosine + H2O -> 5-Methylthio-D-ribose + Adenine  (cytosol)
   Genes: g.2332.peg.50 and g.2332.peg.50

14. ornithine cyclodeaminase (ORNCD), EC 4.3.1.12
   Ornithine -> Ammonium + L-proline  (cytosol)
   Genes: 562973.4.1583.peg

15. L-ProlineNADP+ 5-oxidoreductase (P5CRyr), EC 1.5.1.2
   NADP+ + L-proline <-> 1-Pyrroline-5-carboxylate + 2 H+ + NADPH  (cytosol)
   Genes: 562973.4.peg.198

16. L-ProlineNAD+ 5-Oxidoreductase (PRO1x), EC 1.5.1.2, 1.5.99.8
   NAD+ + L-proline -> 1-Pyrroline-5-carboxylate + 2 H+ + NADH  (cytosol)
   Genes: g.2332.peg.1874

17. Proline Dehydrogenase (PROD2), EC 1.5.-.-, 1.5.99.8
   FAD + L-proline -> 1-Pyrroline-5-carboxylate + FADH2 + H+  (cytosol)
   Genes: g.2332.peg.1828

18. Proline dehydrogenase (trans-4-Hydroxy-L-proline) (PROD3), EC 1.5.99.8
   trans-4-hydroxy-L-proline + FAD <-> L-1-Pyrroline-3-hydroxy-5-carboxylate + FADH2 + H+  (cytosol)
   Genes: g.2332.peg.1828

19. Succinylarginine dihydrolase (SADH), EC 2.6.1.69
   2 H2O + 2 H+ + N2-Succinyl-L-arginine -> CO2 + 2 Ammonium + N2-Succinyl-L-ornithine  (cytosol)
   Genes: g.2332.peg.2529 or g.2332.peg.10

20. N-succinyl-L-citrulline desuccinylase (spontaneous) (SUCCITRDSs)
   H2O + N-succinyl-L-citrulline -> L-citrulline + H+ + Succinate  (cytosol)

21. putative succinylornthine synthesis (hypothetical reaction) (HYPSUCORNS)
   Ornithine + Succinate -> H2O + N2-Succinyl-L-ornithine  (cytosol)

22. urease (UREA), EC 3.5.1.5
   H2O + 2 H+ + Urea -> CO2 + 2 Ammonium  (cytosol)
   Genes: (g.2332.peg.1113 and g.2332.peg.1171 and g.2332.peg.1926) or (g.2332.peg.1656 and g.2332.peg.1917 and g.2332.peg.1205 and g.2332.peg.1062)

Genes: g.2332.peg.1997, 562973.4.12_19.peg, 562973.4.peg.1693, 562973.4.13_7.peg, g.2332.peg.949, g.2332.peg.10, g.2332.peg.2529, g.2332.peg.252, g.2332.peg.1721, g.2332.peg.760, g.2332.peg.120, 562973.4.1994.peg, g.2332.peg.19, 562973.4.1995.peg, g.2332.peg.50, 562973.4.1583.peg, 562973.4.peg.198, g.2332.peg.1874, g.2332.peg.1828, g.2332.peg.1113, g.2332.peg.1171, g.2332.peg.1926, g.2332.peg.1656, g.2332.peg.1917, g.2332.peg.1205, g.2332.peg.1062